One subsystem of EMBL GEMs Paenibacillus rhizosphaerae FSL R5 0378, a genome-scale metabolic model of Paenibacillus rhizosphaerae FSL R5 0378: 6 reactions and 4 genes.
The model file names no subsystems; reactions are grouped by the subsystem or pathway that their identifiers have in BiGG, VMH, KEGG or MetaCyc, so a group may be only a fragment of its pathway.

1. Lysine oxygenase, EC 1.13.12.2
   L-Lysine + O2 → CO2 + H+ + H2O + 5-Aminopentanamide  (cytosol)
   Genes: WP_076172589.1

2. APENTAMAH, EC 3.5.1.30
   H2O + 5-Aminopentanamide → 5-Aminopentanoate + Ammonia  (cytosol)
   Genes: WP_076171030.1

3. 5-aminopentanoate:2-oxoglutarate aminotransferase, EC 2.6.1.48
   2-Oxoglutarate + 5-Aminopentanoate ⇌ L-Glutamate + 5-Oxopentanoate  (cytosol)

4. Glutarate-semialdehyde:NAD+ oxidoreductase, EC 1.2.1.20
   H2O + NAD+ + 5-Oxopentanoate → 2 H+ + NADH + Glutarate  (cytosol)
   Genes: WP_068694440.1 or WP_076168477.1

5. Glutaryl-CoA synthetase, EC 6.2.1.6
   ATP + CoA + Glutarate → ADP + Phosphate + Glutaryl-CoA  (cytosol)

6. Glutaryl-CoA dehydrogenase (citosol), EC 1.3.99.7
   FAD + H+ + Glutaryl-CoA → Crotonoyl-CoA + CO2 + FADH2  (cytosol)

Subsystem: Lysine metabolism